Lipid IV(A) biosynthesis in Thermoanaerobaculum aquaticum

Class: Glycolipid biosynthesis. Proteins placed by automatic annotation (unreviewed entries).

Sub-pathway: lipid IV(A) from (3R)-3-hydroxytetradecanoyl-[acyl-carrier-protein] and UDP-N-acetyl-alpha-D-glucosamine
Step 2 of 6: UDP-3-O-acyl-N-acetylglucosamine deacetylase (EC 3.5.1.108). Genes: lpxC (EG19_06310, A0A062XVF9)
  a UDP-3-O-[(3R)-3-hydroxyacyl]-N-acetyl-alpha-D-glucosamine + H2O = a UDP-3-O-[(3R)-3-hydroxyacyl]-alpha-D-glucosamine + acetate [RHEA:67816]
Step 6 of 6: tetraacyldisaccharide 4'-kinase (EC 2.7.1.130). Genes: lpxK (EG19_11030, A0A062XPI6)
  a lipid A disaccharide + ATP = a lipid IVA + ADP + H(+) [RHEA:67840]
